Fe-Mo cofactor biosynthesis in Anaerotalea alkaliphila

Class: Cofactor biosynthesis. Proteins placed by automatic annotation (unreviewed entries).

Other members. Genes: GXN74_01900 (A0A7X5HTR5), nifE (GXN74_01890, A0A7X5KLA6)
